GMP biosynthesis in Corynebacterium aquilae DSM 44791

Class: Purine metabolism. Proteins placed by automatic annotation (unreviewed entries).

Sub-pathway: GMP from XMP (L-Gln route)
Step 1 of 1: GMP synthase (glutamine-hydrolyzing) (EC 6.3.5.2). Genes: guaA (CAQU_02325, A0A1L7CE23)
  XMP + L-glutamine + ATP + H2O = GMP + L-glutamate + AMP + diphosphate + 2 H(+) [RHEA:11680]
